A KEGG organism pathway
Organism: Gavia stellata (red-throated loon) (Eukaryotes > Animals > Birds > other Neoaves)
Projected from a reference pathway through KEGG orthologs, so not all of it need apply to this organism.
Only part of this genome's gene assignments is listed here.

Interactions and regulation (reference wiring, genes placed by orthology)
- HRAS/KRAS/NRAS activates RAF1.
- RAF1 activates MAP2K1/MAP2K2 by phosphorylation.
- MAP2K1/MAP2K2 activates MAPK1 by phosphorylation.
- MAPK1 activates PLA2G4F group (PLA2G4F, 104253439 [PLA2G4], 104257326 [PLA2G4], 104257345 [PLA2G4], 104257355 [PLA2G4]).
- VEGFA activates KDR.
- KDR activates PLCG1/PLCG2/104263331 [PLCG1], PXN, CDC42 and PIK3CD group (PIK3CD, PIK3CB, PIK3CA, PIK3R1, PIK3R3, PIK3R2).
- PLCG1/PLCG2/104263331 [PLCG1] activates PPP3CB group (PPP3CB, PPP3CA, PPP3CC, PPP3R1) and PLA2G4F group via Calcium cation.
- PLCG1/PLCG2/104263331 [PLCG1] activates PRKCA via Diacylglycerol.
- PRKCA activates RAF1.
- PPP3CB group activates NFATC2 by dephosphorylation.
- NFATC2 induces expression of PTGS2.
- PIK3CD group activates RAC1/RAC2/RAC3 and AKT3/AKT1/AKT2 via Phosphatidylinositol-3,4,5-trisphosphate.
- AKT3/AKT1/AKT2 inhibits CASP9 by phosphorylation.
- CDC42 activates MAPK11 group (MAPK11, MAPK14, MAPK13, MAPK12).
- MAPK11 group activates MAPKAPK3 by phosphorylation.

Genes
- PIK3CD (104258937): LOW QUALITY PROTEIN: phosphatidylinositol 4,5-bisphosphate 3-kinase catalytic subunit delta isoform [K00922; EC 2.7.1.153]
- PIK3CB (104260572): phosphatidylinositol 4,5-bisphosphate 3-kinase catalytic subunit beta isoform isoform X1 [K00922; EC 2.7.1.153]
- PIK3CA (104261063): LOW QUALITY PROTEIN: phosphatidylinositol 4,5-bisphosphate 3-kinase catalytic subunit alpha isoform [K00922; EC 2.7.1.153]
- PLCG1 (104254945): phosphatidylinositol phospholipase C, gamma-1 [K01116; EC 3.1.4.11]
- 104263331: phosphatidylinositol phospholipase C, gamma-1 [K01116; EC 3.1.4.11]
- PIK3R1 (104257515): phosphatidylinositol 3-kinase regulatory subunit alpha isoform X1 [K02649]
- PIK3R3 (104259647): LOW QUALITY PROTEIN: phosphatidylinositol 3-kinase regulatory subunit gamma [K02649]
- PIK3R2 (104262659): phosphatidylinositol 3-kinase regulatory subunit beta-like [K02649]
- PRKCA (104258457): protein kinase C alpha type [K02677; EC 2.7.11.13]
- HRAS (104254756): GTPase HRas [K02833]
- PPP3CB (104258085): serine/threonine-protein phosphatase 2B catalytic subunit beta isoform isoform X1 [K04348; EC 3.1.3.16]
- PPP3CA (104262516): serine/threonine-protein phosphatase 2B catalytic subunit alpha isoform [K04348; EC 3.1.3.16]
- PPP3CC (104264770): LOW QUALITY PROTEIN: serine/threonine-protein phosphatase 2B catalytic subunit gamma isoform [K04348; EC 3.1.3.16]
- RAF1 (104251683): RAF proto-oncogene serine/threonine-protein kinase-like [K04366; EC 2.7.11.1]
- MAP2K1 (104257768): dual specificity mitogen-activated protein kinase kinase 1 [K04368; EC 2.7.12.2]
- MAP2K2 (104257187): dual specificity mitogen-activated protein kinase kinase 2 [K04369; EC 2.7.12.2]
- MAPK1 (104265038): mitogen-activated protein kinase 1 [K04371; EC 2.7.11.24]
- RAC1 (104252813): ras-related C3 botulinum toxin substrate 1 [K04392]
- CDC42 (104264245): cell division control protein 42 homolog isoform X1 [K04393]
- CASP9 (104263996): caspase 9 [K04399; EC 3.4.22.62]
- MAPK11 (104250287): mitogen-activated protein kinase 11 [K04441; EC 2.7.11.24]
- MAPK14 (104251557): mitogen-activated protein kinase 14 [K04441; EC 2.7.11.24]
- MAPK13 (104251718): mitogen-activated protein kinase 13 [K04441; EC 2.7.11.24]
- MAPK12 (104254581): mitogen-activated protein kinase 12 [K04441; EC 2.7.11.24]
- MAPKAPK3 (104256984): MAP kinase-activated protein kinase 3 [K04444; EC 2.7.11.1]
- AKT3 (104251128): RAC-gamma serine/threonine-protein kinase [K04456; EC 2.7.11.1]
- AKT1 (104253346): RAC-alpha serine/threonine-protein kinase [K04456; EC 2.7.11.1]
- AKT2 (104263412): RAC-beta serine/threonine-protein kinase [K04456; EC 2.7.11.1]
- KDR (104264715): vascular endothelial growth factor receptor 2 [K05098; EC 2.7.10.1]
- VEGFA (104264271): vascular endothelial growth factor A [K05448]
- PXN (104253716): paxillin [K05760]
- PLCG2 (104250779): 1-phosphatidylinositol 4,5-bisphosphate phosphodiesterase gamma-2 [K05859; EC 3.1.4.11]
- PPP3R1 (104252255): calcineurin subunit B type 1 [K06268]
- KRAS (104250297): GTPase HRas [K07827]
- NRAS (104260191): GTPase NRas [K07828]
- RAC2 (104252532): Ras-related C3 botulinum toxin substrate 2 [K07860]
- RAC3 (104252477): Ras-related C3 botulinum toxin substrate 3 [K07861]
- PTGS2 (104264982): prostaglandin G/H synthase 2 isoform X1 [K11987; EC 1.14.99.1]
- 104253439: cytosolic phospholipase A2 epsilon-like [K16342; EC 3.1.1.4]
- 104257326: cytosolic phospholipase A2 epsilon-like [K16342; EC 3.1.1.4]
- PLA2G4F (104257334): cytosolic phospholipase A2 zeta [K16342; EC 3.1.1.4]
- 104257345: cytosolic phospholipase A2 epsilon-like [K16342; EC 3.1.1.4]
- 104257355: cytosolic phospholipase A2 epsilon-like [K16342; EC 3.1.1.4]
- NFATC2 (104257465): LOW QUALITY PROTEIN: nuclear factor of activated T-cells, cytoplasmic 2-like [K17332]

The pathway described above: VEGF signaling pathway - Gavia stellata (red-throated loon)
KEGG pathway gste04370
Class: Environmental Information Processing > Signal transduction
